GMP biosynthesis in Kingella kingae ATCC 23330

Class: Purine metabolism. Proteins placed by automatic annotation (unreviewed entries).

Sub-pathway: GMP from XMP (L-Gln route)
Step 1 of 1: GMP synthase (glutamine-hydrolyzing) (EC 6.3.5.2). Genes: guaA (HMPREF0476_0168, F5S4N5)
  XMP + L-glutamine + ATP + H2O = GMP + L-glutamate + AMP + diphosphate + 2 H(+) [RHEA:11680]
